Vesicle trafficking > post-Golgi trafficking > vesicle tethering > RAB-GTPase activation > RAB-GTPase-activating protein (RAB-GAP)
Saccharum spontaneum, MapMan bin assignment (PLAZA 5.0)

Identifier: 22.3.4.2.1
Parent bin: Vesicle trafficking > post-Golgi trafficking > vesicle tethering > RAB-GTPase activation

Genes assigned to this bin (61):
Sspon.01G0007460-1A, Sspon.01G0007460-2B, Sspon.01G0007460-3C, Sspon.01G0007460-4D, Sspon.01G0021720-1A, Sspon.01G0021720-2B, Sspon.01G0021720-3C, Sspon.01G0026660-1A, Sspon.01G0030600-1A, Sspon.01G0030600-1P, Sspon.01G0030600-2B, Sspon.01G0030600-3D, Sspon.01G0047360-1P, Sspon.01G0047360-2D, Sspon.02G0006550-1A, Sspon.02G0006550-2D, Sspon.02G0009640-1A, Sspon.02G0009640-2B, Sspon.02G0009640-3C, Sspon.02G0009640-4D, Sspon.02G0017900-1A, Sspon.02G0017900-2B, Sspon.02G0017900-3C, Sspon.02G0017900-4D, Sspon.03G0000740-1A,
Sspon.03G0000740-2B, Sspon.03G0000740-3C, Sspon.03G0003240-1A, Sspon.03G0003240-2B, Sspon.03G0003240-2P, Sspon.03G0003240-3C, Sspon.03G0003240-3P, Sspon.03G0003240-4D, Sspon.03G0017920-2B, Sspon.03G0039610-1C, Sspon.04G0005180-4D, Sspon.04G0005190-2D, Sspon.04G0030650-1C, Sspon.04G0030650-2D, Sspon.04G0035210-1D, Sspon.05G0013170-1A, Sspon.05G0013170-1T, Sspon.05G0013170-2B, Sspon.05G0013170-3C, Sspon.05G0013170-4D, Sspon.06G0002260-1A, Sspon.06G0002260-1P, Sspon.06G0002260-2B, Sspon.06G0002260-3C, Sspon.06G0002260-4D,
Sspon.06G0007700-1A, Sspon.06G0007700-1T, Sspon.06G0007700-2D, Sspon.06G0013980-1A, Sspon.06G0020450-1B, Sspon.06G0020450-1P, Sspon.06G0020450-2C, Sspon.06G0020450-3D, Sspon.07G0002220-1A, Sspon.07G0035830-1D, Sspon.08G0019100-1B
